RNA processing > RNA modification > tRNA maturation > tRNA thiolation CTU1-URM1 pathway > adenylyltransferase (CNX5)
Manihot esculenta, MapMan bin assignment (MapMan store resource 540)

Identifier: 16.2.4.13.3
Parent bin: RNA processing > RNA modification > tRNA maturation > tRNA thiolation CTU1-URM1 pathway

Genes assigned to this bin (1):
- LOC110612109 (adenylyltransferase and sulfurtransferase MOCS3)
